One subsystem of EMBL GEMs Chitinimonas koreensis DSM 17726, a genome-scale metabolic model of Chitinimonas koreensis DSM 17726: 9 reactions and 16 genes.
The model file names no subsystems; reactions are grouped by the subsystem or pathway that their identifiers have in BiGG, VMH, KEGG or MetaCyc, so a group may be only a fragment of its pathway.

1. Alanine racemase, EC 5.1.1.1
   L-Alanine ⇌ D-Alanine  (cytosol)
   Genes: WP_028447053.1 or WP_051319427.1

2. D-Amino acid dehydrogenase, EC 1.4.99.1
   D-Alanine + FAD + H2O → FADH2 + Ammonium + Pyruvate  (cytosol)
   Genes: WP_028447054.1

3. L-alanine transaminase, EC 2.6.1.2
   2-Oxoglutarate + L-Alanine ⇌ L-Glutamate + Pyruvate  (cytosol)
   Genes: WP_028444664.1 or WP_028445322.1 or WP_084299986.1

4. Aspartate transaminase, EC 2.6.1.1
   2-Oxoglutarate + L-Aspartate ⇌ L-Glutamate + Oxaloacetate  (cytosol)
   Genes: WP_028444664.1 or WP_028445322.1 or WP_028445412.1 or WP_028446374.1 or WP_028447415.1 or WP_028448051.1 or WP_084299986.1 or WP_084300040.1

5. Aspartate semialdehyde dehydrogenase  irreversible, EC 1.2.1.11
   4-Phospho-L-aspartate + H+ + NADPH → L-Aspartate 4-semialdehyde + NADP+ + Phosphate  (cytosol)
   Genes: WP_034606748.1

6. L-asparaginase, EC 3.5.1.38
   L-Asparagine + H2O → L-Aspartate + Ammonium  (periplasm)
   Genes: WP_028446789.1

7. L-asparaginase, EC 3.5.1.38
   L-Asparagine + H2O → L-Aspartate + Ammonium  (cytosol)
   Genes: WP_028446526.1 or WP_028446789.1

8. Asparagine synthase (glutamine-hydrolysing), EC 6.3.5.4
   L-Aspartate + ATP + L-Glutamine + H2O → AMP + L-Asparagine + L-Glutamate + H+ + Diphosphate  (cytosol)
   Genes: WP_028445679.1

9. L-aspartate oxidase, EC 1.4.3.2
   L-Aspartate + H2O + O2 → Hydrogen peroxide + Ammonium + Oxaloacetate  (cytosol)
   Genes: WP_028445202.1

Subsystem: Alanine and Aspartate Metabolism